UDP-alpha-D-xylose biosynthesis in Drosophila guanche

Class: Nucleotide-sugar biosynthesis. Proteins placed by automatic annotation (unreviewed entries).

Sub-pathway: UDP-alpha-D-xylose from UDP-alpha-D-glucuronate
Step 1 of 1: UDP-glucuronate decarboxylase (EC 4.1.1.35). Genes: DGUA_6G009615 (A0A3B0KTN6)
  UDP-alpha-D-glucuronate + H(+) = UDP-alpha-D-xylose + CO2 [RHEA:23916]
